# Enzyme classification > EC_6 ligases

Organism: Brassica oleracea
Source: MapMan bin assignment (PLAZA 5.0)

Enzyme classification > EC_6 ligases > EC_6.2 ligase forming carbon-sulfur bond (9):
- BolC1t01831H
- BolC2t10228H
- BolC3t15437H
- BolC4t21697H
- BolC4t21698H
- BolC4t28752H
- BolC5t32195H
- BolC9t54629H
- BolC9t56408H

Enzyme classification > EC_6 ligases > EC_6.6 ligase forming nitrogen-metal bond (1):
BolC2t10724H

Identifier: 50.6
Parent bin: Enzyme classification
Child terms with annotated genes: Enzyme classification > EC_6 ligases > EC_6.2 ligase forming carbon-sulfur bond (9); Enzyme classification > EC_6 ligases > EC_6.6 ligase forming nitrogen-metal bond (1)
